MapMan bin: Cell wall organisation > cell wall proteins > hydroxyproline-rich glycoprotein activities > arabinogalactan-protein activities > Fasciclin-type arabinogalactan protein (FLA)
Species: Durio zibethinus
Database: MapMan bin assignment (PLAZA 5.0)
Identifier: 21.4.1.1.3
Parent bin: Cell wall organisation > cell wall proteins > hydroxyproline-rich glycoprotein activities > arabinogalactan-protein activities

Genes assigned to this bin (27):
Duzib093G0650, Duzib093G1473, Duzib106G0415, Duzib106G1225, Duzib128G1430, Duzib132G0560, Duzib132G1034, Duzib133G0215, Duzib133G1356, Duzib133G1538, Duzib138G0311, Duzib138G1190, Duzib138G1626, Duzib150G1439, Duzib160G0862, Duzib168G1669, Duzib168G2201, Duzib168G2353, Duzib168G2354, Duzib170G0065, Duzib170G0725, Duzib170G0898, Duzib187G1853, Duzib192G0089, Duzib211G0166,
Duzib213G0286, Duzib251G0433
